Phosphatidylinositol signaling pathway in Lynx pardinus

Class: Signal transduction. Proteins placed by automatic annotation (unreviewed entries).

Member. Genes: LYPA_23C015347 (A0A485PKM2)
  1D-myo-inositol 3,4-bisphosphate + H2O = 1D-myo-inositol 3-phosphate + phosphate [RHEA:43388]
  1D-myo-inositol 1,3,4-trisphosphate + H2O = 1D-myo-inositol 1,3-bisphosphate + phosphate [RHEA:43392]
Member. Genes: LYPA_23C015347 (A0A485P8B6)
  1D-myo-inositol 1,3,4-trisphosphate + H2O = 1D-myo-inositol 1,3-bisphosphate + phosphate [RHEA:43392]
  1D-myo-inositol 3,4-bisphosphate + H2O = 1D-myo-inositol 3-phosphate + phosphate [RHEA:43388]
